Glycolysis / Gluconeogenesis in Micromonospora narathiwatensis DSM 45248
Subsystem of EMBL GEMs Micromonospora narathiwatensis DSM 45248, a genome-scale metabolic model of Micromonospora narathiwatensis DSM 45248. It holds 19 reactions and 30 genes.
The model file names no subsystems; reactions are grouped by the subsystem or pathway that their identifiers have in BiGG, VMH, KEGG or MetaCyc, so a group may be only a fragment of its pathway.

reaction | equation | compartment | EC | gene rule | PMID
ALCD2y: Alcohol dehydrogenase (ethanol, NADP) | Ethanol + NADP+ <-> Acetaldehyde + H+ + NADPH | cytosol | 1.1.1.1, 1.1.1.184, 1.1.1.2 | WP_091193635.1 | -
ENO: Enolase | D-Glycerate 2-phosphate <-> H2O + Phosphoenolpyruvate | cytosol | 4.2.1.11 | WP_091201213.1 | -
PYK: Pyruvate kinase | ADP + H+ + Phosphoenolpyruvate -> ATP + Pyruvate | cytosol | 2.7.1.40 | WP_091195991.1 or WP_091196678.1 | -
FBA: Fructose-bisphosphate aldolase | D-Fructose 1,6-bisphosphate <-> Dihydroxyacetone phosphate + Glyceraldehyde 3-phosphate | cytosol | 4.1.2.13 | WP_091200064.1 | -
TPI: Triose-phosphate isomerase | Dihydroxyacetone phosphate <-> Glyceraldehyde 3-phosphate | cytosol | 5.3.1.1 | WP_091195852.1 | -
GAPD: Glyceraldehyde-3-phosphate dehydrogenase | Glyceraldehyde 3-phosphate + NAD+ + Phosphate <-> 3-Phospho-D-glyceroyl phosphate + H+ + NADH | cytosol | 1.2.1.59 | WP_091195857.1 | -
PGK: Phosphoglycerate kinase | 3-Phospho-D-glycerate + ATP <-> 3-Phospho-D-glyceroyl phosphate + ADP | cytosol | 2.7.2.3 | WP_091195854.1 | -
FBP: Fructose-bisphosphatase | D-Fructose 1,6-bisphosphate + H2O -> D-Fructose 6-phosphate + Phosphate | cytosol | 3.1.3.11 | WP_091197761.1 or WP_091201172.1 | -
G6PI3: Glucose 6 phosphate isomerase | Beta D glucose 6 phosphate <-> D-Fructose 6-phosphate | cytosol | 5.3.1.9 | WP_091202439.1 | -
PGI: Glucose-6-phosphate isomerase | D-Glucose 6-phosphate <-> D-Fructose 6-phosphate | cytosol | 5.3.1.9 | WP_091193265.1 or WP_091202439.1 | -
GCCc: Glycine-cleavage complex | NAD+ + Dihydrolipolprotein -> H+ + NADH + Lipoylprotein | cytosol | 1.8.1.4 | WP_091200160.1 and WP_091201087.1 | -
HEX1: Hexokinase (D-glucose:ATP) | ATP + D-Glucose -> ADP + D-Glucose 6-phosphate + H+ | cytosol | 2.7.1.2 | WP_091194475.1 or WP_091196287.1 or WP_091196832.1 or WP_091197362.1 | -
PEPCK_re: PEPCK re | GTP + Oxaloacetate -> CO2 + GDP + Phosphoenolpyruvate | cytosol | 4.1.1.32 | WP_091201142.1 | -
PGM: Phosphoglycerate mutase | D-Glycerate 2-phosphate <-> 3-Phospho-D-glycerate | cytosol | 5.4.2.12 | WP_091191461.1 or WP_091192358.1 or WP_091198611.1 or WP_091200270.1 | -
GLBRAN2: 1,4-alpha-glucan branching enzyme (glycogen -> bglycogen) | Glycogen -> Branching glycogen | cytosol | 2.4.1.18 | WP_091191426.1 | -
GLDBRAN2: Glycogen debranching enzyme (bglycogen -> glycogen) | Branching glycogen -> Glycogen | cytosol | 2.4.1.18 | WP_091202117.1 | -
GLCP: Glycogen phosphorylase | Glycogen + Phosphate -> D-Glucose 1-phosphate | cytosol | - | WP_091191426.1 or WP_091195547.1 | -
GLGC: Glucose-1-phosphate adenylyltransferase | ATP + D-Glucose 1-phosphate + H+ -> ADPglucose + Diphosphate | cytosol | 2.7.7.27 | WP_091191429.1 or WP_091200923.1 | -
GLCS1: Glycogen synthase (ADPGlc) | ADPglucose -> ADP + Glycogen + H+ | cytosol | 2.4.1.21 | WP_091191833.1 or WP_091202063.1 | -